A KEGG organism pathway
Organism: Streptomyces endophytica (Prokaryotes > Bacteria > Actinomycetota > Streptomyces)
The steps and any description are KEGG's general ones. This genome's genes are matched to them by orthology.

Genes
  OJ254_16550: N-acetylmuramoyl-L-alanine amidase [K01448; EC 3.5.1.28]

This pathway is Cationic antimicrobial peptide (CAMP) resistance - Streptomyces endophytica.
KEGG pathway seng01503
Class: Human Diseases > Drug resistance: antimicrobial

Cationic antimicrobial peptides (CAMPs) play an important role in host defense against microbial infection and are key components of the innate immune response. These are found among all classes of life ranging from prokaryotes to humans. In addition to the natural peptides, thousands of synthetic variants have been produced. CAMPs weaken the integrity of the bacterial inner and outer membranes and subsequently kill bacterial cells. On the other hand, bacteria have developed a number of mechanisms against CAMPs. These resistance mechanisms include decreased affinity to CAMPs by substitution of anionic cell surface constituents with cationic molecules; biosynthesis and crosslinking of cell envelope components; external trapping mechanisms that bind or neutralize the CAMPs by direct secretion of proteins, or the release of CAMPs binding molecules from the host cell surface; membrane efflux pumps; and production of peptidases.
